A KEGG organism pathway
Organism: Firmicutes bacterium ASF500 (Prokaryotes > Bacteria > other Bacillota > unclassified Bacillota)
Projected from a reference pathway through KEGG orthologs, so not all of it need apply to this organism.
Only part of this genome's gene assignments is listed here.

Reaction sequence 1
1) L-Serine => O-Acetyl-L-serine. L-Serine + Acetyl-CoA <=> O-Acetyl-L-serine + CoA (R00586, EC 2.3.1.30). Catalysed by serine O-acetyltransferase: cysE (N510_001531).
2) O-Acetyl-L-serine + Hydrogen sulfide => L-Cysteine. O-Acetyl-L-serine + Hydrogen sulfide <=> L-Cysteine + Acetate (R00897, EC 2.5.1.47). Catalysed by cysteine synthase: cysK1 (N510_003021).

Further reactions
  3'-Phosphoadenylyl sulfate => Adenylyl sulfate. 3'-Phosphoadenylyl sulfate + H2O <=> Adenylyl sulfate + Orthophosphate (R00508, EC 3.1.3.7). Catalysed by bifunctional oligoribonuclease and PAP phosphatase NrnA: nrnA (N510_001634).
  O-Succinyl-L-homoserine + Hydrogen sulfide => Succinate + L-Homocysteine. O-Succinyl-L-homoserine + Hydrogen sulfide <=> L-Homocysteine + Succinate (R01288, EC 2.5.1.48). Catalysed by cystathionine gamma-synthase: metB (N510_002256).
  L-Homoserine => O-Succinyl-L-homoserine. Succinyl-CoA + L-Homoserine <=> CoA + O-Succinyl-L-homoserine (R01777, EC 2.3.1.46). Catalysed by homoserine O-succinyltransferase/O-acetyltransferase: metAA (N510_001135).

Name of this pathway: Sulfur metabolism - Firmicutes bacterium ASF500
KEGG pathway fbs00920
Class: Metabolism > Energy metabolism

Sulfur is an essential element for life and the metabolism of organic sulfur compounds plays an important role in the global sulfur cycle. Sulfur occurs in various oxidation states ranging from +6 in sulfate to -2 in sulfide (H2S). Sulfate reduction can occur in both an energy consuming assimilatory pathway and an energy producing dissimilatory pathway. The assimilatory pathway, which is found in a wide range of organisms, produces reduced sulfur compounds for the biosynthesis of S-containing amino acids and does not lead to direct excretion of sulfide. In the dissimilatory pathway, which is restricted to obligatory anaerobic bacterial and archaeal lineages, sulfate (or sulfur) is the terminal electron acceptor of the respiratory chain producing large quantities of inorganic sulfide. Both pathways start from the activation of sulfate by reaction with ATP to form adenylyl sulfate (APS). In the assimilatory pathway APS is converted to 3'-phosphoadenylyl sulfate (PAPS) and then reduced to sulfite, and sulfite is further reduced to sulfide by the assimilatory sulfite reductase. In the dissimilatory pathway APS is directly reduced to sulfite, and sulfite is further reduced to sulfide by the dissimilatory sulfite reductase. The capacity for oxidation of sulfur is quite widespread among bacteria and archaea, comprising phototrophs and chemolithoautotrophs. The SOX (sulfur-oxidation) system is a well-known sulfur oxidation pathway and is found in both photosynthetic and non-photosynthetic sulfur-oxidizing bacteria. Green sulfur bacteria and purple sulfur bacteria carry out anoxygenic photosynthesis with reduced sulfur compounds such as sulfide and elemental sulfur, as well as thiosulfate (in some species with the SOX system), as the electron donor for photoautotrophic growth. In some chemolithoautotrophic sulfur oxidizers (such as Thiobacillus denitrificans), it has been suggested that dissimilatory sulfur reduction enzymes operate in the reverse direction, forming a sulfur oxidation pathway from sulfite to APS and then to sulfate.

Modules complete in this genome
  Cysteine biosynthesis, serine => cysteine (M00021)
